KDO(2)-lipid A biosynthesis in Paracoccus hibiscisoli

Class: Glycolipid biosynthesis. Proteins placed by automatic annotation (unreviewed entries).

Other members. Genes: acpP (FA740_08295, A0A4U0QU31)
